Thiamine diphosphate biosynthesis in Eremothecium cymbalariae DBVPG#7215

Class: Cofactor biosynthesis. Proteins placed by automatic annotation (unreviewed entries).

Sub-pathway: thiamine diphosphate from thiamine
Step 1 of 1: thiamine diphosphokinase (EC 2.7.6.2). Genes: Ecym_4555 (G8JU87)
  thiamine + ATP = thiamine diphosphate + AMP + H(+) [RHEA:11576]

Sub-pathway: thiamine phosphate from 4-amino-2-methyl-5-diphosphomethylpyrimidine and 4-methyl-5-(2-phosphoethyl)-thiazole
Step 1 of 1: thiamine phosphate synthase (EC 2.5.1.3); hydroxyethylthiazole kinase (EC 2.7.1.50). Genes: Ecym_2185 (G8JP29)
  4-methyl-5-(2-phosphooxyethyl)-thiazole + 4-amino-2-methyl-5-(diphosphooxymethyl)pyrimidine + H(+) = thiamine phosphate + diphosphate [RHEA:22328]
  2-(2-carboxy-4-methylthiazol-5-yl)ethyl phosphate + 4-amino-2-methyl-5-(diphosphooxymethyl)pyrimidine + 2 H(+) = thiamine phosphate + CO2 + diphosphate [RHEA:47848]
  2-[(2R,5Z)-2-carboxy-4-methylthiazol-5(2H)-ylidene]ethyl phosphate + 4-amino-2-methyl-5-(diphosphooxymethyl)pyrimidine + 2 H(+) = thiamine phosphate + CO2 + diphosphate [RHEA:47844]
  5-(2-hydroxyethyl)-4-methylthiazole + ATP = 4-methyl-5-(2-phosphooxyethyl)-thiazole + ADP + H(+) [RHEA:24212]

Not placed at a step:
Member. Genes: Ecym_3622 (G8JQU9)
  N(6)-(pyridoxal phosphate)-L-lysyl-[4-amino-5-hydroxymethyl-2-methylpyrimidine phosphate synthase] + L-histidyl-[4-amino-5-hydroxymethyl-2-methylpyrimidine phosphate synthase] + 2 Fe(3+) + 4 H2O = L-lysyl-[4-amino-5-hydroxymethyl-2-methylpyrimidine phosphate synthase] + (2S)-2-amino-5-hydroxy-4-oxopentanoyl-[4-amino-5-hydroxymethyl-2-methylpyrimidine phosphate synthase] + 4-amino-2-methyl-5-(phosphooxymethyl)pyrimidine + 3-oxopropanoate + 2 Fe(2+) + 2 H(+) [RHEA:65756]
